Carbohydrate-active enzymes of one genome, by CAZy family (locus or protein name [GenBank protein]).
Glycoside Hydrolases (GH) in 2 proteins

GH23 (1): MARCHEWKA_05630 [UTC29072.1]
GH24 (1): MARCHEWKA_05490 [UTC29058.1]

Name of this entry: Brevundimonas phage vB_BpoS-Marchewka.